Creatine biosynthesis in Trichechus manatus latirostris

Class: Amine and polyamine biosynthesis. Proteins placed by automatic annotation (unreviewed entries).

Sub-pathway: creatine from L-arginine and glycine
Step 1 of 2: glycine amidinotransferase (EC 2.1.4.1). Genes: GATM (A0A2Y9RC14)
  L-arginine + glycine = guanidinoacetate + L-ornithine [RHEA:13201]
  taurine + L-arginine = taurocyamine + L-ornithine [RHEA:75947]
  4-aminobutanoate + L-arginine = 4-guanidinobutanoate + L-ornithine [RHEA:75939]
  beta-alanine + L-arginine = 3-guanidinopropanoate + L-ornithine [RHEA:75943]
Step 1 of 2: glycine amidinotransferase (EC 2.1.4.1). Genes: GATM (A0A2Y9DUR8)
  L-arginine + glycine = guanidinoacetate + L-ornithine [RHEA:13201]
  taurine + L-arginine = taurocyamine + L-ornithine [RHEA:75947]
  beta-alanine + L-arginine = 3-guanidinopropanoate + L-ornithine [RHEA:75943]
  4-aminobutanoate + L-arginine = 4-guanidinobutanoate + L-ornithine [RHEA:75939]
Step 2 of 2: guanidinoacetate N-methyltransferase (EC 2.1.1.2). Genes: GAMT (A0A2Y9DQW7)
  guanidinoacetate + S-adenosyl-L-methionine = creatine + S-adenosyl-L-homocysteine + H(+) [RHEA:10656]
